Organism: Solanum lycopersicum
Source: MapMan bin assignment (MapMan store resource 539)

Genes assigned to this bin (2):
- LOC101257857 (dihydrolipoyllysine-residue acetyltransferase component 4 of pyruvate dehydrogenase complex, chloroplastic)
- LOC101264480 (dihydrolipoyllysine-residue acetyltransferase component 5 of pyruvate dehydrogenase complex, chloroplastic)

MapMan bin: Lipid metabolism > fatty acid metabolism > acetyl-CoA generation > plastidial pyruvate dehydrogenase complex > dihydrolipoamide acetyltransferase component E2
Identifier: 5.1.2.2.2
Parent bin: Lipid metabolism > fatty acid metabolism > acetyl-CoA generation > plastidial pyruvate dehydrogenase complex
